One subsystem of EMBL GEMs Streptomyces jeddahensis G25 2015, a genome-scale metabolic model of Streptomyces jeddahensis G25 2015: 5 reactions and 3 genes.
The model file names no subsystems; reactions are grouped by the subsystem or pathway that their identifiers have in BiGG, VMH, KEGG or MetaCyc, so a group may be only a fragment of its pathway.

1. Glucan hydrolysis by beta-1,4- and beta-1,3 glucosidase
   3 H2O + Beta-1,3/1,4-glucan (Barley, n=4, Glc beta1->3,4 Glc) -> 4 D-Glucose  (cytosol)
   Genes: WP_067284417.1 or WP_067285401.1

2. Glucan hydrolysis by beta-1,4- and beta-1,3 glucosidase
   5 H2O + Beta-1,3/1,4-glucan (Barley, n=6, Glc beta1->3,4 Glc) -> 6 D-Glucose  (cytosol)
   Genes: WP_067284417.1 or WP_067285401.1

3. Glucan hydrolysis by beta-1,4- and beta-1,3 glucosidase
   249 H2O + Beta-1,3/1,4-glucan (Barley, n=1500, Glc beta1->3,4 Glc) -> 250 Beta-1,3/1,4-glucan (Barley, n=6, Glc beta1->3,4 Glc)  (extracellular space)
   Genes: WP_067285031.1

4. Glucan hydrolysis by beta-1,4- and beta-1,3 glucosidase
   309 H2O + Beta-1,3/1,4-glucan (Barley, n=1500, Glc beta1->3,4 Glc) -> 180 Beta-1,3/1,4-glucan (Barley, n=4, Glc beta1->3,4 Glc) + 130 Beta-1,3/1,4-glucan (Barley, n=6, Glc beta1->3,4 Glc)  (extracellular space)
   Genes: WP_067285031.1

5. Glucan hydrolysis by beta-1,4- and beta-1,3 glucosidase
   374 H2O + Beta-1,3/1,4-glucan (Barley, n=1500, Glc beta1->3,4 Glc) -> 375 Beta-1,3/1,4-glucan (Barley, n=4, Glc beta1->3,4 Glc)  (extracellular space)
   Genes: WP_067285031.1

Subsystem: Glucan Metabolism